EMBL GEMs Desulfomicrobium baculatum DSM 4028: Folate Metabolism
Organism: Desulfomicrobium baculatum DSM 4028
7 reactions and 7 genes.
The model file names no subsystems; reactions are grouped by the subsystem or pathway that their identifiers have in BiGG, VMH, KEGG or MetaCyc, so a group may be only a fragment of its pathway.

reaction | equation | compartment | EC | gene rule | PMID
FTHFLi: Formate-tetrahydrofolate ligase | ATP + Formate + 5,6,7,8-Tetrahydrofolate => 10-Formyltetrahydrofolate + ADP + Phosphate | cytosol | 6.3.4.3 | WP_043812976.1 | -
MTHFC: Methenyltetrahydrofolate cyclohydrolase | H2O + 5,10-Methenyltetrahydrofolate <=> 10-Formyltetrahydrofolate + H+ | cytosol | 3.5.4.9 | WP_015775387.1 or WP_043812976.1 | -
GCALDD: Glycolaldehyde dehydrogenase | Glycolaldehyde + H2O + Nicotinamide adenine dinucleotide => Glycolate + 2 H+ + Nicotinamide adenine dinucleotide - reduced | cytosol | 1.2.1.21 | WP_015774987.1 | -
HPPK: 2-amino-4-hydroxy-6-hydroxymethyldihydropteridine diphosphokinase | ATP + 2 Amino 4 hydroxy 6 hydroxymethyl 7 8 dihydropteridine => AMP + H+ + 2 Amino 4 hydroxy 6 hydroxymethyl 7 8 dihydropteridine diphosphate | cytosol | - | WP_015773644.1 | -
FOLD3: Dihydropteroate synthase | 4-Aminobenzoate + 2 Amino 4 hydroxy 6 hydroxymethyl 7 8 dihydropteridine diphosphate => Dihydropteroate + Diphosphate | cytosol | 2.5.1.15 | WP_012805466.1 or WP_015773644.1 | -
MTHFD: Methylenetetrahydrofolate dehydrogenase (NADP) | 5,10-Methylenetetrahydrofolate + Nicotinamide adenine dinucleotide phosphate <=> 5,10-Methenyltetrahydrofolate + Nicotinamide adenine dinucleotide phosphate - reduced | cytosol | 1.5.1.5 | WP_015775387.1 | -
MTHFR3: 5 10 methylenetetrahydrofolatereductase  NADPH | 2 H+ + 5,10-Methylenetetrahydrofolate + Nicotinamide adenine dinucleotide phosphate - reduced => 5-Methyltetrahydrofolate + Nicotinamide adenine dinucleotide phosphate | cytosol | 1.5.1.20 | WP_015772849.1 or WP_015773940.1 | -

Genes: WP_012805466.1, WP_015773644.1, WP_043812976.1, WP_015774987.1, WP_015775387.1, WP_015772849.1, WP_015773940.1